Putrescine degradation in Hucho hucho

Class: Amine and polyamine degradation. Proteins placed by automatic annotation (unreviewed entries).

Sub-pathway: N-acetylputrescine from putrescine
Step 1 of 1: diamine N-acetyltransferase (EC 2.3.1.57). Genes: ENSHHUG00000033862.1 (A0A4W5P5H1), ENSHHUG00000037976.1 (A0A4W5PIF6), ENSHHUG00000050488.1 (A0A4W5RME9)
  an alkane-alpha,omega-diamine + acetyl-CoA = an N-acetylalkane-alpha,omega-diamine + CoA + H(+) [RHEA:11116]
  spermidine + acetyl-CoA = N(1)-acetylspermidine + CoA + H(+) [RHEA:28150]
  spermine + acetyl-CoA = N(1)-acetylspermine + CoA + H(+) [RHEA:33099]
Step 1 of 1: diamine N-acetyltransferase (EC 2.3.1.57). Genes: SAT1 (A0A4W5JY70), ENSHHUG00000037976.1 (A0A4W5PRX1), ENSHHUG00000050488.1 (A0A4W5RBI6)
  an alkane-alpha,omega-diamine + acetyl-CoA = an N-acetylalkane-alpha,omega-diamine + CoA + H(+) [RHEA:11116]
  spermine + acetyl-CoA = N(1)-acetylspermine + CoA + H(+) [RHEA:33099]
  spermidine + acetyl-CoA = N(1)-acetylspermidine + CoA + H(+) [RHEA:28150]
